EMBL GEMs Formosa algae KMM 3553: Inorganic Ion Transport and Metabolism
Organism: Formosa algae KMM 3553
24 reactions and 12 genes.
The model file names no subsystems; reactions are grouped by the subsystem or pathway that their identifiers have in BiGG, VMH, KEGG or MetaCyc, so a group may be only a fragment of its pathway.

reaction | equation | compartment | EC | gene rule | PMID
ARBTNR3: Aerobactin reductase | 2 Aerobactin + Reduced riboflavin → 2 Aerobactin minus Fe3 + 2 Fe2+ + 2 H+ + Riboflavin | cytosol | - | - | -
ARBTNtpp: Aerobactin secretion (to periplasm) | Aerobactin minus Fe3 [cytosol] + H+ [periplasm] → H+ [cytosol] + Aerobactin minus Fe3 [periplasm] | several | - | - | -
ASR: Arsenate reductase | Arsenate + 2 Reduced glutathione → Arsenite + Oxidized glutathione + H2O | cytosol | 1.20.4.1 | WP_057777874.1 | -
CAt6pp: Calcium / sodium antiporter (1:1) | Calcium [cytosol] + Sodium [periplasm] ⇌ Sodium [cytosol] + Calcium [periplasm] | several | - | WP_057784157.1 | -
CD2tpp: Cadmium (+2) transport in via permease (no H+) | Cadmium [periplasm] → Cadmium [cytosol] | several | - | - | -
CLt3_2pp: Chloride transport out via proton antiport (2:1) (periplasm) | H+ [cytosol] + 2 Chloride [periplasm] → 2 Chloride [cytosol] + H+ [periplasm] | several | - | WP_057783117.1 | -
CU2tpp: Copper transport in via permease (no H+) | Cu2+ [periplasm] → Cu2+ [cytosol] | several | - | - | -
FE2abcpp: Iron (II) transport via ABC system (periplasm) | ATP [cytosol] + H2O [cytosol] + Fe2+ [periplasm] → ADP [cytosol] + Fe2+ [cytosol] + H+ [cytosol] + Phosphate [cytosol] | several | - | WP_057781886.1 or WP_057784025.1 | -
FEENTERabcpp: Fe-enterobactin transport via ABC system (periplasm) | ATP [cytosol] + H2O [cytosol] + Fe-enterobactin [periplasm] → ADP [cytosol] + Fe-enterobactin [cytosol] + H+ [cytosol] + Phosphate [cytosol] | several | 3.6.3.34 | - | -
FEENTERR3: Fe-enterobactin reduction (Fe(III)-unloading) | 2 Fe-enterobactin + Reduced riboflavin → 2 Enterochelin + 2 Fe2+ + 2 H+ + Riboflavin | cytosol | - | - | -
FEENTERtex: Enterochelin transport (secretion periplasm) | Enterochelin [periplasm] + H+ [periplasm] → H+ [cytosol] + Enterochelin [extracellular space] | several | - | WP_057782015.1 | -
MG2uabcpp: Magnesium (Mg+2) ABC transporter (ubtake, periplasm) | ATP [cytosol] + H2O [cytosol] + Magnesium [periplasm] → ADP [cytosol] + H+ [cytosol] + Magnesium [cytosol] + Phosphate [cytosol] | several | 3.6.3.2 | WP_083495620.1 | -
NAt3pp: Sodium transport out via proton antiport (cytoplasm to periplasm) | Sodium [cytosol] + H+ [periplasm] → H+ [cytosol] + Sodium [periplasm] | several | - | WP_057779507.1 or WP_057781577.1 or WP_057782402.1 | -
NH4tpp: Ammonia reversible transport (periplasm) | Ammonium [periplasm] ⇌ Ammonium [cytosol] | several | - | none (spontaneous) | -
NO3t7pp: Nitrate transport in via nitrite antiport (periplasm) | Nitrite [cytosol] + Nitrate [periplasm] → Nitrate [cytosol] + Nitrite [periplasm] | several | - | - | -
NOtpp: NO transport (diffusion) | Nitric oxide [periplasm] ⇌ Nitric oxide [cytosol] | several | - | none (spontaneous) | -
SALCHS4FEabcpp: Salmochelin S4 Fe III transport via ABC system periplasm | ATP [cytosol] + H2O [cytosol] + Salmochelin-S4-Fe-III [periplasm] → ADP [cytosol] + H+ [cytosol] + Phosphate [cytosol] + Salmochelin-S4-Fe-III [cytosol] | several | - | - | -
SALCHS4FER3: Salmochelin S4 Fe III reduction Fe III unloading | Reduced riboflavin + 2 Salmochelin-S4-Fe-III → 2 Fe2+ + 2 H+ + Riboflavin + 2 Salmochelin-S4 | cytosol | - | - | -
SALCHS4tex: Salmochelin S4 transport secretion periplasm | H+ [periplasm] + Salmochelin-S4 [periplasm] → H+ [cytosol] + Salmochelin-S4 [extracellular space] | several | - | - | -
SO4t2pp: Sulfate transport in via proton symport (periplasm to cytoplasm) | H+ [periplasm] + Sulfate [periplasm] → H+ [cytosol] + Sulfate [cytosol] | several | - | - | -
TSULabcpp: Thiosulfate transport via ABC system (periplasm) | ATP [cytosol] + H2O [cytosol] + Thiosulfate [periplasm] → ADP [cytosol] + H+ [cytosol] + Phosphate [cytosol] + Thiosulfate [cytosol] | several | 3.6.3.25 | - | -
ZN2abcpp: Zinc (Zn+2) ABC transporter, efflux (periplasm) | ATP [cytosol] + H2O [cytosol] + Zinc [cytosol] → ADP [cytosol] + H+ [cytosol] + Phosphate [cytosol] + Zinc [periplasm] | several | 3.6.3.5 | WP_057779587.1 | -
Kt2pp: Potassium transport in via proton symport (periplasm) | H+ [periplasm] + Potassium [periplasm] → H+ [cytosol] + Potassium [cytosol] | several | - | WP_057780556.1 | -
Kt3pp: Potassium transport out via proton antiport (periplasm) | Potassium [cytosol] + H+ [periplasm] → H+ [cytosol] + Potassium [periplasm] | several | - | WP_057779507.1 | -